Regulon: Tp2g24170 targets
Species: Thellungiella parvula
Database: PlantRegMap
Method: promoter motif matches that lie in conserved elements or pass the FunTFBS conservation filter

Targets with a functional binding site (FunTFBS) (22):
Tp4g13000, Tp1g12720, Tp1g29900, Tp7g26260, Tp3g11090, Tp5g24460, Tp6g31650, Tp4g28810, Tp3g01280, Tp6g15670, Tp6g17740, Tp7g08470, Tp3g07430, Tp6g06830, Tp2g23410, Tp1g38080, Tp5g17210, Tp3g01920, Tp2g25210, Tp1g36890, Tp5g10520, Tp3g18410

Targets with a motif in a conserved element (76):
Tp1g13270 Tp1g02000 Tp6g09710 Tp5g26790 Tp6g15180 Tp5g10640 Tp7g24180 Tp3g20540 Tp1g27560 Tp1g24700 Tp1g02530 Tp5g05530 Tp6g01990 Tp1g14220 Tp1g07020 Tp7g16860 Tp4g20540 Tp5g21520 Tp5g11000 Tp1g41300 Tp4g11340 Tp1g06300 Tp3g21140 Tp6g18910 Tp7g30870
Tp6g23350 Tp5g00070 Tp7g02380 Tp4g25760 Tp2g01130 Tp3g03640 Tp6g32280 Tp4g19380 Tp5g24150 Tp7g31750 Tp1g06960 Tp7g32840 Tp3g20610 Tp4g05550 Tp6g14080 Tp7g29110 Tp1g37570 Tp4g20030 Tp4g13760 Tp7g26610 Tp5g21310 Tp7g27030 Tp1g26330 Tp2g11860 Tp4g06960
Tp6g34570 Tp5g17100 Tp3g06340 Tp7g37010 Tp5g06270 Tp7g36720 Tp7g18510 Tp1g06570 Tp5g33410 Tp2g00990 Tp2g16670 Tp7g31770 Tp6g32970 Tp5g08660 Tp3g11900 Tp5g32260 Tp5g29920 Tp2g26870 Tp4g05980 Tp5g14420 Tp2g16210 Tp5g06990 Tp3g21180 Tp2g25620 Tp5g35100
Tp4g15720
